Clusters of the STRING functional association network
Organism: Citrus x clementina
Each line gives the genes, then the name.

V4RLG4_9ROSI, V4S6M0_9ROSI, V4SN81_9ROSI, V4ST87_9ROSI, V4TW96_9ROSI, V4VYC9_9ROSI -> Gibberellin 3-beta-dioxygenase activity, and C-19 gibberellin 2-beta-dioxygenase activity
V4SBA2_9ROSI, V4SES2_9ROSI, V4SVN2_9ROSI, V4TJN5_9ROSI, V4UZE2_9ROSI -> Ent-kaurene oxidase activity, and Ent-kaurenoate oxidase activity
V4T0P4_9ROSI, V4T9T2_9ROSI, V4TG20_9ROSI, V4U8P0_9ROSI, V4W6J1_9ROSI -> Mixed, incl. Pollen sperm cell differentiation, and Toxin biosynthetic process
V4S8L3_9ROSI, V4SYH8_9ROSI, V4TIH7_9ROSI, V4U4C5_9ROSI, V4UBV2_9ROSI -> Mixed, incl. SAM dependent carboxyl methyltransferase, and Dicarboxylic acid catabolic process
V4RVY9_9ROSI, V4S1L8_9ROSI, V4S3B0_9ROSI, V4S7I1_9ROSI, V4S7J4_9ROSI, V4SB66_9ROSI, V4SBH9_9ROSI, V4SCU3_9ROSI, V4SDJ6_9ROSI, V4SEH4_9ROSI, V4SES7_9ROSI, V4SGP3_9ROSI, V4SIP7_9ROSI, V4SK58_9ROSI, V4SPD6_9ROSI, V4SQC7_9ROSI, V4SRH5_9ROSI, V4STB3_9ROSI, V4SWV9_9ROSI, V4SXY5_9ROSI, V4T2S2_9ROSI, V4T378_9ROSI, V4T3E9_9ROSI, V4T3R2_9ROSI, V4T489_9ROSI, V4T820_9ROSI, V4T913_9ROSI, V4TFJ8_9ROSI, V4TFK2_9ROSI, V4TFM1_9ROSI, V4TFM6_9ROSI, V4TIQ3_9ROSI, V4TIU7_9ROSI, V4TN54_9ROSI, V4TQ98_9ROSI, V4TWB6_9ROSI, V4TX59_9ROSI, V4TXI9_9ROSI, V4TZP4_9ROSI, V4U0B7_9ROSI, V4U2F3_9ROSI, V4U2R7_9ROSI, V4U4D0_9ROSI, V4U503_9ROSI, V4U6B1_9ROSI, V4U804_9ROSI, V4UA33_9ROSI, V4UA37_9ROSI, V4UAC3_9ROSI, V4UH01_9ROSI, V4UJQ9_9ROSI, V4UJY4_9ROSI, V4UP34_9ROSI, V4UP45_9ROSI, V4V6S4_9ROSI, V4VPI3_9ROSI, V4W1E7_9ROSI, V4WE08_9ROSI, V4WII5_9ROSI -> Phenylpropanoid biosynthesis
V4RVY9_9ROSI, V4S1L8_9ROSI, V4S3B0_9ROSI, V4S7I1_9ROSI, V4S7J4_9ROSI, V4SB66_9ROSI, V4SBH9_9ROSI, V4SCU3_9ROSI, V4SDJ6_9ROSI, V4SEH4_9ROSI, V4SES7_9ROSI, V4SGP3_9ROSI, V4SIP7_9ROSI, V4SPD6_9ROSI, V4SQC7_9ROSI, V4SRH5_9ROSI, V4STB3_9ROSI, V4SWV9_9ROSI, V4SXY5_9ROSI, V4T2S2_9ROSI, V4T378_9ROSI, V4T3E9_9ROSI, V4T489_9ROSI, V4T820_9ROSI, V4T913_9ROSI, V4TFJ8_9ROSI, V4TFK2_9ROSI, V4TFM1_9ROSI, V4TFM6_9ROSI, V4TIQ3_9ROSI, V4TN54_9ROSI, V4TQ98_9ROSI, V4TX59_9ROSI, V4TXI9_9ROSI, V4TZP4_9ROSI, V4U0B7_9ROSI, V4U2R7_9ROSI, V4U4D0_9ROSI, V4U503_9ROSI, V4U6B1_9ROSI, V4U804_9ROSI, V4UA33_9ROSI, V4UA37_9ROSI, V4UAC3_9ROSI, V4UH01_9ROSI, V4UJQ9_9ROSI, V4UJY4_9ROSI, V4UP34_9ROSI, V4UP45_9ROSI, V4V6S4_9ROSI, V4VPI3_9ROSI, V4WE08_9ROSI, V4WII5_9ROSI -> Phenylpropanoid biosynthesis
V4RVY9_9ROSI, V4S1L8_9ROSI, V4S3B0_9ROSI, V4S7I1_9ROSI, V4S7J4_9ROSI, V4SB66_9ROSI, V4SCU3_9ROSI, V4SDJ6_9ROSI, V4SEH4_9ROSI, V4SGP3_9ROSI, V4SIP7_9ROSI, V4SPD6_9ROSI, V4SQC7_9ROSI, V4SRH5_9ROSI, V4STB3_9ROSI, V4SWV9_9ROSI, V4SXY5_9ROSI, V4T2S2_9ROSI, V4T378_9ROSI, V4T3E9_9ROSI, V4T489_9ROSI, V4T820_9ROSI, V4T913_9ROSI, V4TFJ8_9ROSI, V4TFK2_9ROSI, V4TFM1_9ROSI, V4TFM6_9ROSI, V4TIQ3_9ROSI, V4TN54_9ROSI, V4TQ98_9ROSI, V4TX59_9ROSI, V4TXI9_9ROSI, V4U2R7_9ROSI, V4U503_9ROSI, V4U6B1_9ROSI, V4U804_9ROSI, V4UA33_9ROSI, V4UA37_9ROSI, V4UAC3_9ROSI, V4UJQ9_9ROSI, V4UJY4_9ROSI, V4UP34_9ROSI, V4UP45_9ROSI, V4V6S4_9ROSI, V4VPI3_9ROSI, V4WE08_9ROSI, V4WII5_9ROSI -> Phenylpropanoid biosynthesis
V4RVY9_9ROSI, V4S1L8_9ROSI, V4S3B0_9ROSI, V4S7I1_9ROSI, V4S7J4_9ROSI, V4SB66_9ROSI, V4SCU3_9ROSI, V4SEH4_9ROSI, V4SGP3_9ROSI, V4SIP7_9ROSI, V4SPD6_9ROSI, V4SQC7_9ROSI, V4SRH5_9ROSI, V4STB3_9ROSI, V4SWV9_9ROSI, V4SXY5_9ROSI, V4T2S2_9ROSI, V4T378_9ROSI, V4T489_9ROSI, V4T820_9ROSI, V4T913_9ROSI, V4TFJ8_9ROSI, V4TFK2_9ROSI, V4TFM1_9ROSI, V4TIQ3_9ROSI, V4TQ98_9ROSI, V4TX59_9ROSI, V4TXI9_9ROSI, V4U2R7_9ROSI, V4U503_9ROSI, V4U6B1_9ROSI, V4U804_9ROSI, V4UA33_9ROSI, V4UAC3_9ROSI, V4UJY4_9ROSI, V4UP34_9ROSI, V4UP45_9ROSI, V4V6S4_9ROSI, V4VPI3_9ROSI, V4WE08_9ROSI, V4WII5_9ROSI -> Phenylpropanoid biosynthesis
V4RVY9_9ROSI, V4S1L8_9ROSI, V4S3B0_9ROSI, V4S7I1_9ROSI, V4S7J4_9ROSI, V4SCU3_9ROSI, V4SEH4_9ROSI, V4SGP3_9ROSI, V4SIP7_9ROSI, V4SPD6_9ROSI, V4SQC7_9ROSI, V4SRH5_9ROSI, V4STB3_9ROSI, V4SWV9_9ROSI, V4SXY5_9ROSI, V4T2S2_9ROSI, V4T378_9ROSI, V4T489_9ROSI, V4TFJ8_9ROSI, V4TFK2_9ROSI, V4TFM1_9ROSI, V4TIQ3_9ROSI, V4TQ98_9ROSI, V4TX59_9ROSI, V4U2R7_9ROSI, V4U6B1_9ROSI, V4U804_9ROSI, V4UA33_9ROSI, V4UJY4_9ROSI, V4UP34_9ROSI, V4UP45_9ROSI, V4V6S4_9ROSI, V4VPI3_9ROSI, V4WE08_9ROSI, V4WII5_9ROSI -> Phenylpropanoid biosynthesis
V4RVY9_9ROSI, V4S3B0_9ROSI, V4S7I1_9ROSI, V4S7J4_9ROSI, V4SCU3_9ROSI, V4SEH4_9ROSI, V4SGP3_9ROSI, V4SIP7_9ROSI, V4SPD6_9ROSI, V4SQC7_9ROSI, V4SRH5_9ROSI, V4STB3_9ROSI, V4SWV9_9ROSI, V4SXY5_9ROSI, V4T2S2_9ROSI, V4T378_9ROSI, V4TFJ8_9ROSI, V4TFK2_9ROSI, V4TFM1_9ROSI, V4TIQ3_9ROSI, V4TQ98_9ROSI, V4TX59_9ROSI, V4U6B1_9ROSI, V4U804_9ROSI, V4UA33_9ROSI, V4UP34_9ROSI, V4VPI3_9ROSI, V4WE08_9ROSI, V4WII5_9ROSI -> Phenylpropanoid biosynthesis
V4RVY9_9ROSI, V4S3B0_9ROSI, V4S7I1_9ROSI, V4S7J4_9ROSI, V4SCU3_9ROSI, V4SEH4_9ROSI, V4SGP3_9ROSI, V4SIP7_9ROSI, V4SPD6_9ROSI, V4SQC7_9ROSI, V4STB3_9ROSI, V4SWV9_9ROSI, V4SXY5_9ROSI, V4T378_9ROSI, V4TFJ8_9ROSI, V4TIQ3_9ROSI, V4TQ98_9ROSI, V4U6B1_9ROSI, V4U804_9ROSI, V4UA33_9ROSI, V4UP34_9ROSI, V4WE08_9ROSI, V4WII5_9ROSI -> Mixed, incl. Caffeate O-methyltransferase activity, and Cinnamyl alcohol dehydrogenase-like
V4RVY9_9ROSI, V4S3B0_9ROSI, V4S7I1_9ROSI, V4S7J4_9ROSI, V4SCU3_9ROSI, V4SEH4_9ROSI, V4SGP3_9ROSI, V4SQC7_9ROSI, V4STB3_9ROSI, V4SWV9_9ROSI, V4T378_9ROSI, V4TFJ8_9ROSI, V4TIQ3_9ROSI, V4TQ98_9ROSI, V4U6B1_9ROSI, V4U804_9ROSI, V4UA33_9ROSI -> Mixed, incl. Cinnamyl alcohol dehydrogenase-like, and Caffeate O-methyltransferase activity
V4S3B0_9ROSI, V4S7I1_9ROSI, V4S7J4_9ROSI, V4SCU3_9ROSI, V4SGP3_9ROSI, V4SWV9_9ROSI, V4TFJ8_9ROSI, V4TIQ3_9ROSI, V4U6B1_9ROSI, V4U804_9ROSI -> Cinnamyl alcohol dehydrogenase-like, and Berberine/berberine-like
V4S3B0_9ROSI, V4S7I1_9ROSI, V4S7J4_9ROSI, V4U6B1_9ROSI, V4U804_9ROSI -> Berberine/berberine-like
V4SE15_9ROSI, V4SE42_9ROSI, V4SJP3_9ROSI, V4T366_9ROSI, V4T825_9ROSI, V4TDA3_9ROSI, V4U4R4_9ROSI, V4UC47_9ROSI, V4UE77_9ROSI, V4UPH9_9ROSI, V4VW86_9ROSI, V4WD17_9ROSI -> Mixed, incl. Aldehyde dehydrogenase, glutamic acid active site, and Acyl chain remodeling of DAG and TAG
V4SE15_9ROSI, V4SE42_9ROSI, V4SJP3_9ROSI, V4UE77_9ROSI, V4UPH9_9ROSI, V4WD17_9ROSI -> Aldehyde dehydrogenase, glutamic acid active site, and cinnamoyl-CoA reductase activity
V4RHG6_9ROSI, V4RIJ1_9ROSI, V4RR06_9ROSI, V4RT08_9ROSI, V4RT50_9ROSI, V4RZ89_9ROSI, V4S3N9_9ROSI, V4SB68_9ROSI, V4SDD3_9ROSI, V4SG03_9ROSI, V4SG43_9ROSI, V4SHX5_9ROSI, V4SI52_9ROSI, V4SI70_9ROSI, V4SIP1_9ROSI, V4SIT5_9ROSI, V4SJK0_9ROSI, V4SNK4_9ROSI, V4SPM4_9ROSI, V4SQ05_9ROSI, V4SSW0_9ROSI, V4SW12_9ROSI, V4SW71_9ROSI, V4SY81_9ROSI, V4SZF6_9ROSI, V4T2Q6_9ROSI, V4T7W0_9ROSI, V4TAL1_9ROSI, V4TCZ9_9ROSI, V4TD46_9ROSI, V4TET3_9ROSI, V4TET7_9ROSI, V4TIW8_9ROSI, V4TMF1_9ROSI, V4TNG3_9ROSI, V4TSL4_9ROSI, V4TZ39_9ROSI, V4TZ43_9ROSI, V4U0N9_9ROSI, V4U1F8_9ROSI, V4U2R9_9ROSI, V4U482_9ROSI, V4U9I4_9ROSI, V4UAE6_9ROSI, V4UCD9_9ROSI, V4UCE5_9ROSI, V4UK01_9ROSI, V4UK48_9ROSI, V4UK87_9ROSI, V4UNE6_9ROSI, V4UR40_9ROSI, V4UU75_9ROSI, V4V0P1_9ROSI, V4V6C3_9ROSI, V4VKQ5_9ROSI, V4VP33_9ROSI, V4WDT1_9ROSI, V4WDT5_9ROSI, V4WI70_9ROSI -> Flavonoid biosynthesis, and Cell death in response to hydrogen peroxide
V4RHG6_9ROSI, V4RIJ1_9ROSI, V4RR06_9ROSI, V4RT08_9ROSI, V4RT50_9ROSI, V4RZ89_9ROSI, V4S3N9_9ROSI, V4SB68_9ROSI, V4SDD3_9ROSI, V4SG03_9ROSI, V4SG43_9ROSI, V4SHX5_9ROSI, V4SI52_9ROSI, V4SI70_9ROSI, V4SIP1_9ROSI, V4SIT5_9ROSI, V4SJK0_9ROSI, V4SNK4_9ROSI, V4SPM4_9ROSI, V4SQ05_9ROSI, V4SSW0_9ROSI, V4SW12_9ROSI, V4SW71_9ROSI, V4SZF6_9ROSI, V4T2Q6_9ROSI, V4T7W0_9ROSI, V4TAL1_9ROSI, V4TCZ9_9ROSI, V4TD46_9ROSI, V4TET3_9ROSI, V4TIW8_9ROSI, V4TMF1_9ROSI, V4TNG3_9ROSI, V4TSL4_9ROSI, V4TZ43_9ROSI, V4U0N9_9ROSI, V4U1F8_9ROSI, V4U2R9_9ROSI, V4U9I4_9ROSI, V4UAE6_9ROSI, V4UCD9_9ROSI, V4UCE5_9ROSI, V4UK01_9ROSI, V4UK48_9ROSI, V4UNE6_9ROSI, V4UR40_9ROSI, V4UU75_9ROSI, V4V0P1_9ROSI, V4V6C3_9ROSI, V4VKQ5_9ROSI, V4VP33_9ROSI, V4WDT1_9ROSI, V4WI70_9ROSI -> Flavonoid biosynthesis, and Phenylalanine ammonia-lyase
V4RHG6_9ROSI, V4RIJ1_9ROSI, V4RR06_9ROSI, V4RT08_9ROSI, V4RT50_9ROSI, V4S3N9_9ROSI, V4SB68_9ROSI, V4SG03_9ROSI, V4SG43_9ROSI, V4SHX5_9ROSI, V4SI52_9ROSI, V4SI70_9ROSI, V4SIP1_9ROSI, V4SIT5_9ROSI, V4SJK0_9ROSI, V4SNK4_9ROSI, V4SPM4_9ROSI, V4SQ05_9ROSI, V4SSW0_9ROSI, V4SW12_9ROSI, V4SW71_9ROSI, V4T2Q6_9ROSI, V4T7W0_9ROSI, V4TAL1_9ROSI, V4TCZ9_9ROSI, V4TD46_9ROSI, V4TET3_9ROSI, V4TIW8_9ROSI, V4TNG3_9ROSI, V4TSL4_9ROSI, V4TZ43_9ROSI, V4U1F8_9ROSI, V4U2R9_9ROSI, V4U9I4_9ROSI, V4UAE6_9ROSI, V4UCD9_9ROSI, V4UCE5_9ROSI, V4UK01_9ROSI, V4UK48_9ROSI, V4UR40_9ROSI, V4UU75_9ROSI, V4V0P1_9ROSI, V4V6C3_9ROSI, V4VKQ5_9ROSI, V4VP33_9ROSI, V4WDT1_9ROSI, V4WI70_9ROSI -> Flavonoid biosynthesis, and Phenylalanine ammonia-lyase
V4RHG6_9ROSI, V4RIJ1_9ROSI, V4RR06_9ROSI, V4S3N9_9ROSI, V4SHX5_9ROSI, V4SI52_9ROSI, V4SI70_9ROSI, V4SIP1_9ROSI, V4SIT5_9ROSI, V4SJK0_9ROSI, V4SNK4_9ROSI, V4SPM4_9ROSI, V4SQ05_9ROSI, V4SSW0_9ROSI, V4SW12_9ROSI, V4SW71_9ROSI, V4T2Q6_9ROSI, V4T7W0_9ROSI, V4TAL1_9ROSI, V4TCZ9_9ROSI, V4TD46_9ROSI, V4TET3_9ROSI, V4TNG3_9ROSI, V4TSL4_9ROSI, V4TZ43_9ROSI, V4U1F8_9ROSI, V4U2R9_9ROSI, V4U9I4_9ROSI, V4UAE6_9ROSI, V4UCD9_9ROSI, V4UCE5_9ROSI, V4UK01_9ROSI, V4UK48_9ROSI, V4UR40_9ROSI, V4UU75_9ROSI, V4V0P1_9ROSI, V4V6C3_9ROSI, V4VKQ5_9ROSI, V4VP33_9ROSI, V4WDT1_9ROSI, V4WI70_9ROSI -> Flavonoid biosynthesis, and Cell death in response to hydrogen peroxide
V4RHG6_9ROSI, V4RIJ1_9ROSI, V4RR06_9ROSI, V4SHX5_9ROSI, V4SI52_9ROSI, V4SI70_9ROSI, V4SIP1_9ROSI, V4SIT5_9ROSI, V4SJK0_9ROSI, V4SNK4_9ROSI, V4SPM4_9ROSI, V4SQ05_9ROSI, V4SSW0_9ROSI, V4SW12_9ROSI, V4SW71_9ROSI, V4T2Q6_9ROSI, V4T7W0_9ROSI, V4TAL1_9ROSI, V4TCZ9_9ROSI, V4TD46_9ROSI, V4TET3_9ROSI, V4TNG3_9ROSI, V4TSL4_9ROSI, V4TZ43_9ROSI, V4U2R9_9ROSI, V4U9I4_9ROSI, V4UAE6_9ROSI, V4UCD9_9ROSI, V4UCE5_9ROSI, V4UK01_9ROSI, V4UK48_9ROSI, V4UU75_9ROSI, V4V0P1_9ROSI, V4V6C3_9ROSI, V4VP33_9ROSI, V4WDT1_9ROSI -> Flavonoid biosynthesis
V4RHG6_9ROSI, V4RIJ1_9ROSI, V4RR06_9ROSI, V4SHX5_9ROSI, V4SI52_9ROSI, V4SIT5_9ROSI, V4SJK0_9ROSI, V4SNK4_9ROSI, V4SPM4_9ROSI, V4SQ05_9ROSI, V4SSW0_9ROSI, V4SW12_9ROSI, V4T2Q6_9ROSI, V4T7W0_9ROSI, V4TAL1_9ROSI, V4TCZ9_9ROSI, V4TD46_9ROSI, V4TNG3_9ROSI, V4TSL4_9ROSI, V4TZ43_9ROSI, V4U2R9_9ROSI, V4U9I4_9ROSI, V4UAE6_9ROSI, V4UCD9_9ROSI, V4UCE5_9ROSI, V4UK01_9ROSI, V4UK48_9ROSI, V4UU75_9ROSI, V4V0P1_9ROSI, V4V6C3_9ROSI, V4VP33_9ROSI -> Flavonoid biosynthesis
V4RHG6_9ROSI, V4RR06_9ROSI, V4SHX5_9ROSI, V4SJK0_9ROSI, V4SPM4_9ROSI, V4SSW0_9ROSI, V4SW12_9ROSI, V4T2Q6_9ROSI, V4T7W0_9ROSI, V4TAL1_9ROSI, V4TNG3_9ROSI, V4TSL4_9ROSI, V4U2R9_9ROSI, V4U9I4_9ROSI, V4UAE6_9ROSI, V4UCD9_9ROSI, V4UK48_9ROSI, V4UU75_9ROSI, V4V0P1_9ROSI, V4VP33_9ROSI -> Stilbenoid, diarylheptanoid and gingerol biosynthesis, and Chalcone and stilbene synthases, C-terminal domain
V4RR06_9ROSI, V4SHX5_9ROSI, V4SPM4_9ROSI, V4TNG3_9ROSI, V4TSL4_9ROSI, V4U2R9_9ROSI, V4U9I4_9ROSI, V4UAE6_9ROSI, V4UK48_9ROSI, V4UU75_9ROSI, V4V0P1_9ROSI -> Stilbenoid, diarylheptanoid and gingerol biosynthesis, and cinnamoyl-CoA reductase activity
V4SPM4_9ROSI, V4TSL4_9ROSI, V4U9I4_9ROSI, V4UK48_9ROSI, V4V0P1_9ROSI -> Mixed, incl. cinnamoyl-CoA reductase activity, and 4-coumarate-CoA ligase activity
V4SJK0_9ROSI, V4SW12_9ROSI, V4T2Q6_9ROSI, V4T7W0_9ROSI, V4VP33_9ROSI -> Stilbenoid, diarylheptanoid and gingerol biosynthesis
V4SI52_9ROSI, V4TCZ9_9ROSI, V4TD46_9ROSI, V4UCE5_9ROSI, V4UK01_9ROSI -> Chalcone synthase activity
V4S3N9_9ROSI, V4U1F8_9ROSI, V4UR40_9ROSI, V4VKQ5_9ROSI, V4WI70_9ROSI -> Phenylpropanoid metabolism, and 4-coumarate-CoA ligase activity
V4RRY1_9ROSI, V4RTQ1_9ROSI, V4S4E8_9ROSI, V4S678_9ROSI, V4S763_9ROSI, V4SBF3_9ROSI, V4SC53_9ROSI, V4SCA8_9ROSI, V4SGC1_9ROSI, V4SGT2_9ROSI, V4SHC6_9ROSI, V4SIQ9_9ROSI, V4SL39_9ROSI, V4SNR5_9ROSI, V4SS74_9ROSI, V4STA6_9ROSI, V4SUS3_9ROSI, V4T0G7_9ROSI, V4T0W7_9ROSI, V4T5N2_9ROSI, V4T6L5_9ROSI, V4T7S4_9ROSI, V4T8I7_9ROSI, V4TBZ4_9ROSI, V4TCG0_9ROSI, V4TFG7_9ROSI, V4TFW5_9ROSI, V4TG42_9ROSI, V4TJS3_9ROSI, V4TLL1_9ROSI, V4TN68_9ROSI, V4TQS3_9ROSI, V4TTL1_9ROSI, V4TVY4_9ROSI, V4TW70_9ROSI, V4TYQ3_9ROSI, V4TZJ1_9ROSI, V4U3T8_9ROSI, V4U4W5_9ROSI, V4U638_9ROSI, V4U6D7_9ROSI, V4U8T3_9ROSI, V4UAW4_9ROSI, V4UE06_9ROSI, V4UFD6_9ROSI, V4UHF5_9ROSI, V4UIW6_9ROSI, V4UIZ6_9ROSI, V4UJ57_9ROSI, V4ULL2_9ROSI, V4UTI9_9ROSI, V4V5Q0_9ROSI, V4VAI6_9ROSI, V4VEZ5_9ROSI, V4VTV2_9ROSI, V4VZ80_9ROSI, V4W5W8_9ROSI, V4WE70_9ROSI, V4WE73_9ROSI -> Protein refolding, and Chaperone binding
V4RZ89_9ROSI, V4SDD3_9ROSI, V4SZF6_9ROSI, V4U0N9_9ROSI, V4UNE6_9ROSI -> Hydroxycinnamoyltransferase activity, and 4-coumarate-CoA ligase activity
V4RRY1_9ROSI, V4RTQ1_9ROSI, V4S4E8_9ROSI, V4S678_9ROSI, V4SBF3_9ROSI, V4SC53_9ROSI, V4SCA8_9ROSI, V4SGC1_9ROSI, V4SGT2_9ROSI, V4SHC6_9ROSI, V4SL39_9ROSI, V4SNR5_9ROSI, V4STA6_9ROSI, V4T0G7_9ROSI, V4T0W7_9ROSI, V4T5N2_9ROSI, V4T6L5_9ROSI, V4T7S4_9ROSI, V4T8I7_9ROSI, V4TBZ4_9ROSI, V4TFW5_9ROSI, V4TG42_9ROSI, V4TJS3_9ROSI, V4TLL1_9ROSI, V4TN68_9ROSI, V4TQS3_9ROSI, V4TTL1_9ROSI, V4TVY4_9ROSI, V4TW70_9ROSI, V4TYQ3_9ROSI, V4TZJ1_9ROSI, V4U3T8_9ROSI, V4U4W5_9ROSI, V4U638_9ROSI, V4U6D7_9ROSI, V4U8T3_9ROSI, V4UAW4_9ROSI, V4UE06_9ROSI, V4UFD6_9ROSI, V4UHF5_9ROSI, V4UIW6_9ROSI, V4UIZ6_9ROSI, V4UJ57_9ROSI, V4ULL2_9ROSI, V4V5Q0_9ROSI, V4VAI6_9ROSI, V4VEZ5_9ROSI, V4VTV2_9ROSI, V4VZ80_9ROSI, V4W5W8_9ROSI, V4WE70_9ROSI, V4WE73_9ROSI -> Mixed, incl. Protein refolding, and GroES chaperonin family
V4SY81_9ROSI, V4TET7_9ROSI, V4TZ39_9ROSI, V4U482_9ROSI, V4UK87_9ROSI, V4WDT5_9ROSI -> Methyltransferase domain, and Cell death in response to hydrogen peroxide
V4S678_9ROSI, V4SBF3_9ROSI, V4SC53_9ROSI, V4SGT2_9ROSI, V4SL39_9ROSI, V4STA6_9ROSI, V4T5N2_9ROSI, V4T8I7_9ROSI, V4TBZ4_9ROSI, V4TFW5_9ROSI, V4TG42_9ROSI, V4TJS3_9ROSI, V4TN68_9ROSI, V4TQS3_9ROSI, V4TW70_9ROSI, V4TYQ3_9ROSI, V4U3T8_9ROSI, V4U638_9ROSI, V4UE06_9ROSI, V4UHF5_9ROSI, V4UIW6_9ROSI, V4UJ57_9ROSI, V4ULL2_9ROSI, V4VEZ5_9ROSI, V4VTV2_9ROSI, V4VZ80_9ROSI, V4W5W8_9ROSI, V4WE70_9ROSI -> ATP-dependent protein folding chaperone, and GrpE
G9BMN5_9ROSI, V4SGH5_9ROSI, V4SL14_9ROSI, V4T4D6_9ROSI, V4T523_9ROSI, V4TCK9_9ROSI, V4TCS9_9ROSI, V4TK15_9ROSI, V4TNR2_9ROSI, V4TTG6_9ROSI, V4TTK1_9ROSI, V4TVM9_9ROSI, V4TWJ7_9ROSI, V4U1R5_9ROSI, V4U4J5_9ROSI, V4UHD8_9ROSI, V4VAB6_9ROSI, V4VET0_9ROSI -> Flavonoid biosynthesis, and C-acyltransferase activity
G9BMN5_9ROSI, V4SGH5_9ROSI, V4T4D6_9ROSI, V4T523_9ROSI, V4TCK9_9ROSI, V4TCS9_9ROSI, V4TK15_9ROSI, V4TTK1_9ROSI, V4TVM9_9ROSI, V4TWJ7_9ROSI, V4U4J5_9ROSI, V4UHD8_9ROSI, V4VAB6_9ROSI -> Mixed, incl. Flavonol synthase activity, and Naringenin 3-dioxygenase activity
V4S678_9ROSI, V4SBF3_9ROSI, V4SGT2_9ROSI, V4SL39_9ROSI, V4STA6_9ROSI, V4T5N2_9ROSI, V4T8I7_9ROSI, V4TBZ4_9ROSI, V4TFW5_9ROSI, V4TJS3_9ROSI, V4TN68_9ROSI, V4TYQ3_9ROSI, V4U3T8_9ROSI, V4U638_9ROSI, V4UIW6_9ROSI, V4ULL2_9ROSI, V4VEZ5_9ROSI, V4VTV2_9ROSI, V4VZ80_9ROSI, V4W5W8_9ROSI, V4WE70_9ROSI -> Mixed, incl. Chaperonin Cpn60/GroEL, and GroES chaperonin family
G9BMN5_9ROSI, V4T523_9ROSI, V4TK15_9ROSI, V4TVM9_9ROSI, V4UHD8_9ROSI -> Flavone and flavonol biosynthesis, and Naringenin 3-dioxygenase activity
V4T4D6_9ROSI, V4TCS9_9ROSI, V4TTK1_9ROSI, V4TWJ7_9ROSI, V4VAB6_9ROSI -> Isoflavonoid biosynthesis, and Chalcone isomerase activity
V4S678_9ROSI, V4SBF3_9ROSI, V4SGT2_9ROSI, V4SL39_9ROSI, V4T5N2_9ROSI, V4T8I7_9ROSI, V4TFW5_9ROSI, V4TJS3_9ROSI, V4TYQ3_9ROSI, V4U638_9ROSI, V4UIW6_9ROSI, V4VEZ5_9ROSI, V4VTV2_9ROSI, V4VZ80_9ROSI, V4W5W8_9ROSI -> Chaperonin Cpn60/GroEL, and GroES chaperonin family
V4RYZ7_9ROSI, V4SJ32_9ROSI, V4SQL4_9ROSI, V4ST13_9ROSI, V4ST18_9ROSI, V4STX7_9ROSI, V4SU39_9ROSI, V4THP9_9ROSI, V4U7K4_9ROSI, V4UAL9_9ROSI, V4UEP8_9ROSI, V4UKY5_9ROSI, V4UN93_9ROSI, V4UP02_9ROSI, V4UTK6_9ROSI, V4VEW9_9ROSI -> Mixed, incl. Hydroxycinnamoyltransferase activity, and Glyoxal oxidase N-terminus
